One subsystem of EMBL GEMs Isoptericola dokdonensis DS 3, a genome-scale metabolic model of Isoptericola dokdonensis DS 3: 10 reactions and 11 genes.
The model file names no subsystems; reactions are grouped by the subsystem or pathway that their identifiers have in BiGG, VMH, KEGG or MetaCyc, so a group may be only a fragment of its pathway.

1. Phosphoribosylpyrophosphate synthetase, EC 2.7.6.1
   ATP + Alpha-D-Ribose 5-phosphate <-> AMP + H+ + 5-Phospho-alpha-D-ribose 1-diphosphate  (cytosol)
   Genes: WP_068204032.1

2. ATP phosphoribosyltransferase, EC 2.4.2.17
   ATP + 5-Phospho-alpha-D-ribose 1-diphosphate -> Diphosphate + 1-(5-Phosphoribosyl)-ATP  (cytosol)
   Genes: WP_068204822.1

3. Phosphoribosyl-ATP pyrophosphatase, EC 3.6.1.31
   H2O + 1-(5-Phosphoribosyl)-ATP -> H+ + Diphosphate + 1-(5-Phosphoribosyl)-AMP  (cytosol)
   Genes: WP_068201168.1

4. Phosphoribosyl-AMP cyclohydrolase, EC 3.5.4.19
   H2O + 1-(5-Phosphoribosyl)-AMP -> 1-(5-Phosphoribosyl)-5-[(5-phosphoribosylamino)methylideneamino]imidazole-4-carboxamide  (cytosol)
   Genes: WP_068201410.1

5. 1-(5-phosphoribosyl)-5-[(5-phosphoribosylamino)methylideneamino)imidazole-4-carboxamide isomerase, EC 5.3.1.16
   1-(5-Phosphoribosyl)-5-[(5-phosphoribosylamino)methylideneamino]imidazole-4-carboxamide <-> 5-[(5-phospho-1-deoxyribulos-1-ylamino)methylideneamino]-1-(5-phosphoribosyl)imidazole-4-carboxamide  (cytosol)
   Genes: WP_068201727.1

6. Imidazole-glycerol-3-phosphate synthase, EC 4.1.3.-
   L-Glutamine + 5-[(5-phospho-1-deoxyribulos-1-ylamino)methylideneamino]-1-(5-phosphoribosyl)imidazole-4-carboxamide -> 5-Amino-1-(5-Phospho-D-ribosyl)imidazole-4-carboxamide + D-erythro-1-(Imidazol-4-yl)glycerol 3-phosphate + L-Glutamate + H+  (cytosol)
   Genes: WP_068201413.1

7. Imidazoleglycerol-phosphate dehydratase, EC 4.2.1.19
   D-erythro-1-(Imidazol-4-yl)glycerol 3-phosphate -> H2O + 3-(Imidazol-4-yl)-2-oxopropyl phosphate  (cytosol)
   Genes: WP_068201731.1

8. Histidinol-phosphate transaminase, EC 2.6.1.9
   L-Glutamate + 3-(Imidazol-4-yl)-2-oxopropyl phosphate -> 2-Oxoglutarate + L-Histidinol phosphate  (cytosol)
   Genes: WP_068204936.1 or WP_083973188.1

9. Histidinol-phosphatase, EC 3.1.3.15
   H2O + L-Histidinol phosphate -> L-Histidinol + Phosphate  (cytosol)
   Genes: WP_083973444.1

10. Histidinol dehydrogenase, EC 1.1.1.23
   H2O + L-Histidinol + 2 Nicotinamide adenine dinucleotide -> 3 H+ + L-Histidine + 2 Nicotinamide adenine dinucleotide - reduced  (cytosol)
   Genes: WP_068201737.1

Genes: WP_068204822.1, WP_068201737.1, WP_083973444.1, WP_068204936.1, WP_083973188.1, WP_068201413.1, WP_068201731.1, WP_068201410.1, WP_068201168.1, WP_068201727.1, WP_068204032.1

Subsystem: Histidine metabolism